Organism: Utricularia gibba
Source: MapMan bin assignment (PLAZA 5.0)

Genes assigned to this bin (1):
- unitig_92.g28227

MapMan bin: Chromatin organisation > nucleosome remodeling > SWI/SNF chromatin remodeling complexes > BAF-type modules > component GLTSCR
Identifier: 12.4.1.2.4
Parent bin: Chromatin organisation > nucleosome remodeling > SWI/SNF chromatin remodeling complexes > BAF-type modules
